Multi-process regulation > UPR (Unfolded Protein Response) signalling > S1P/S2P-bZIP17/28 pathway > transcription factor protease (S2P)
Solanum lycopersicum, MapMan bin assignment (MapMan store resource 539)

Identifier: 27.11.2.2
Parent bin: Multi-process regulation > UPR (Unfolded Protein Response) signalling > S1P/S2P-bZIP17/28 pathway

Genes assigned to this bin (2):
- LOC101252708 (membrane-bound transcription factor site-2 protease homolog)
- LOC101254520 (membrane-bound transcription factor site-2 protease homolog)
